MapMan bin: Photosynthesis > photophosphorylation > photosystem II > repair and reassembly cycle > repair factor (PPL1)
Species: Tarenaya hassleriana
Database: MapMan bin assignment (PLAZA 5.0)
Identifier: 1.1.1.4.4
Parent bin: Photosynthesis > photophosphorylation > photosystem II > repair and reassembly cycle

Genes assigned to this bin (1):
- THA.LOC104824268
